Organism: Thiomonas intermedia ATCC 15466, genome GCF_002028405.1 (Betaproteobacteria); 1 of 1 orthologous groups of one pathway present.

- Eda, 2-keto-3-deoxy-6-phosphogluconate aldolase (COG0800; EC 4.1.2.14): BVH73_RS08515 (WP_079417830.1, 207 aa)

Pathway or system: Entner-Doudoroff pathway.
